UMP biosynthesis via de novo pathway in Streptomyces formicae

Class: Pyrimidine metabolism. Proteins placed by automatic annotation (unreviewed entries).

Sub-pathway: (S)-dihydroorotate from bicarbonate
Step 1 of 3: carbamoyl-phosphate synthase (glutamine-hydrolyzing) (EC 6.3.5.5); glutaminase (EC 3.5.1.2). Genes: carA (KY5_1267c, A0A291Q454)
  hydrogencarbonate + L-glutamine + 2 ATP + H2O = carbamoyl phosphate + L-glutamate + 2 ADP + phosphate + 2 H(+) [RHEA:18633]
  L-glutamine + H2O = L-glutamate + NH4(+) [RHEA:15889]
Step 1 of 3: carbamoyl-phosphate synthase (glutamine-hydrolyzing) (EC 6.3.5.5); carbamoyl-phosphate synthase (ammonia) (EC 6.3.4.16). Genes: carB (KY5_1266c, A0A291Q485)
  hydrogencarbonate + L-glutamine + 2 ATP + H2O = carbamoyl phosphate + L-glutamate + 2 ADP + phosphate + 2 H(+) [RHEA:18633]
  hydrogencarbonate + NH4(+) + 2 ATP = carbamoyl phosphate + 2 ADP + phosphate + 2 H(+) [RHEA:18029]
Step 2 of 3: aspartate carbamoyltransferase (EC 2.1.3.2). Genes: pyrB (KY5_1270c, A0A291Q455)
  carbamoyl phosphate + L-aspartate = N-carbamoyl-L-aspartate + phosphate + H(+) [RHEA:20013]
Step 3 of 3: dihydroorotase (EC 3.5.2.3). Genes: pyrC (KY5_1269c, A0A291Q459)
  (S)-dihydroorotate + H2O = N-carbamoyl-L-aspartate + H(+) [RHEA:24296]

Sub-pathway: orotate from (S)-dihydroorotate (quinone route)
Step 1 of 1: dihydroorotate dehydrogenase (quinone) (EC 1.3.5.2). Genes: pyrD (KY5_1265c, A0A291Q438)
  (S)-dihydroorotate + a quinone = orotate + a quinol [RHEA:30187]

Sub-pathway: UMP from orotate
Step 1 of 2: orotate phosphoribosyltransferase (EC 2.4.2.10). Genes: pyrE (KY5_4253, A0A291QC38)
  orotidine 5'-phosphate + diphosphate = orotate + 5-phospho-alpha-D-ribose 1-diphosphate [RHEA:10380]
Step 2 of 2: orotidine-5'-phosphate decarboxylase (EC 4.1.1.23). Genes: pyrF (KY5_1264c, A0A291Q3V2)
  orotidine 5'-phosphate + H(+) = UMP + CO2 [RHEA:11596]
